RNA biosynthesis > RNA polymerase II-dependent transcription > transcription co-activation > MEDIATOR complex > other components > component MED26
Cucumis sativus L., MapMan bin assignment (PLAZA 5.0)

Identifier: 15.3.4.4.5.2
Parent bin: RNA biosynthesis > RNA polymerase II-dependent transcription > transcription co-activation > MEDIATOR complex > other components

Genes assigned to this bin (1):
- CsaV3_3G039870
